Organism: Flavobacterium frigoris. Proteins placed by automatic annotation (unreviewed entries).

Sub-pathway: L-histidine from 5-phospho-alpha-D-ribose 1-diphosphate
Step 1 of 9: ATP phosphoribosyltransferase (EC 2.4.2.17). Genes: hisG (SAMN05444355_10643, A0A1H9KNA7)
  1-(5-phospho-beta-D-ribosyl)-ATP + diphosphate = 5-phospho-alpha-D-ribose 1-diphosphate + ATP [RHEA:18473]
Step 3 of 9: phosphoribosyl-AMP cyclohydrolase (EC 3.5.4.19); phosphoribosyl-ATP diphosphatase (EC 3.6.1.31). Genes: hisI (SAMN05444355_10650, A0A1H9KP12)
  1-(5-phospho-beta-D-ribosyl)-5'-AMP + H2O = 1-(5-phospho-beta-D-ribosyl)-5-[(5-phospho-beta-D-ribosylamino)methylideneamino]imidazole-4-carboxamide [RHEA:20049]
  1-(5-phospho-beta-D-ribosyl)-ATP + H2O = 1-(5-phospho-beta-D-ribosyl)-5'-AMP + diphosphate + H(+) [RHEA:22828]
Step 4 of 9: 1-(5-phosphoribosyl)-5-[(5-phosphoribosylamino)methylideneamino]imidazole-4-carboxamide isomerase (EC 5.3.1.16). Genes: hisA (SAMN05444355_10648, A0A1H9KNJ8)
  1-(5-phospho-beta-D-ribosyl)-5-[(5-phospho-beta-D-ribosylamino)methylideneamino]imidazole-4-carboxamide = 5-[(5-phospho-1-deoxy-D-ribulos-1-ylimino)methylamino]-1-(5-phospho-beta-D-ribosyl)imidazole-4-carboxamide [RHEA:15469]
Step 5 of 9: imidazole glycerol-phosphate synthase (EC 4.3.2.10). Genes: hisF (SAMN05444355_10649, A0A1H9KNX9)
  5-[(5-phospho-1-deoxy-D-ribulos-1-ylimino)methylamino]-1-(5-phospho-beta-D-ribosyl)imidazole-4-carboxamide + L-glutamine = D-erythro-1-(imidazol-4-yl)glycerol 3-phosphate + 5-amino-1-(5-phospho-beta-D-ribosyl)imidazole-4-carboxamide + L-glutamate + H(+) [RHEA:24793]
Step 5 of 9: imidazole glycerol-phosphate synthase (EC 4.3.2.10); glutaminase (EC 3.5.1.2). Genes: hisH (SAMN05444355_10647, A0A1H9KNM4)
  5-[(5-phospho-1-deoxy-D-ribulos-1-ylimino)methylamino]-1-(5-phospho-beta-D-ribosyl)imidazole-4-carboxamide + L-glutamine = D-erythro-1-(imidazol-4-yl)glycerol 3-phosphate + 5-amino-1-(5-phospho-beta-D-ribosyl)imidazole-4-carboxamide + L-glutamate + H(+) [RHEA:24793]
  L-glutamine + H2O = L-glutamate + NH4(+) [RHEA:15889]
Step 6 of 9: imidazoleglycerol-phosphate dehydratase (EC 4.2.1.19); histidinol-phosphatase (EC 3.1.3.15). Genes: hisB (SAMN05444355_10646, A0A1H9KNC1)
  D-erythro-1-(imidazol-4-yl)glycerol 3-phosphate = 3-(imidazol-4-yl)-2-oxopropyl phosphate + H2O [RHEA:11040]
  L-histidinol phosphate + H2O = L-histidinol + phosphate [RHEA:14465]
Step 7 of 9: histidinol-phosphate transaminase (EC 2.6.1.9). Genes: hisC (SAMN05444355_10645, A0A1H9KNY3)
  L-histidinol phosphate + 2-oxoglutarate = 3-(imidazol-4-yl)-2-oxopropyl phosphate + L-glutamate [RHEA:23744]
Step 9 of 9: histidinol dehydrogenase (EC 1.1.1.23). Genes: hisD (SAMN05444355_10644, A0A1H9KND7)
  L-histidinol + 2 NAD(+) + H2O = L-histidine + 2 NADH + 3 H(+) [RHEA:20641]

Pathway: L-histidine biosynthesis (amino-acid biosynthesis) in Flavobacterium frigoris.
